EMBL GEMs Lactobacillus paracollinoides TMW 1 1994: genome-scale metabolic model of Lactobacillus paracollinoides TMW 1 1994
Built automatically with CarveMe from the RefSeq genome (Machado et al. 2018, PMID 30192979).

The model has 1348 reactions, 992 metabolites and 623 genes. Metabolites by compartment: cytosol 730, extracellular space 136, periplasm 126.
The model file names no subsystems; reactions are grouped by the subsystem or pathway that their identifiers have in BiGG, VMH, KEGG or MetaCyc, so a group may be only a fragment of its pathway.

Subsystems (reactions, genes):
- Exchange and demand reactions: 136, 0
- Glycerophospholipid metabolism: 105, 10
- Cell Envelope Biosynthesis: 101, 35
- Cofactor and Prosthetic Group Biosynthesis: 100, 76
- Transport, Inner Membrane: 94, 38
- Transport: 84, 79
- Alternate Carbon Metabolism: 74, 64
- Nucleotide Salvage Pathway: 71, 47
- Membrane Lipid Metabolism: 47, 7
- Transport, extracellular: 31, 20
- Transport, Outer Membrane Porin: 26, 2
- Inorganic Ion Transport and Metabolism: 25, 11
- Purine and Pyrimidine Biosynthesis: 23, 23
- Methionine Metabolism: 23, 12
- Arginine and proline metabolism: 20, 18
- Tyrosine, Tryptophan, and Phenylalanine Metabolism: 20, 25
- Amino acids and related molecules: 16, 15
- Glycolysis / Gluconeogenesis: 16, 24
- Reactions with no subsystem: 14, 12
- Valine, leucine, and isoleucine metabolism: 13, 8
- Folate Metabolism: 13, 11
- Nucleotides and nucleic acids: 12, 7
- Threonine and Lysine Metabolism: 12, 14
- Histidine metabolism: 11, 13
- Oxidative Phosphorylation: 11, 14
- Pyruvate metabolism: 10, 12
- Cysteine Metabolism: 10, 11
- Aromatic Compound degradation: 10, 2
- Glycine and Serine Metabolism: 10, 12
- Murein Recycling: 9, 3
- Citric Acid Cycle: 9, 7
- Membrane Metabolism: 9, 0
- Pentose phosphate pathway: 9, 11
- Alanine and Aspartate Metabolism: 7, 10
- Carbohydrates and related molecules: 7, 5
- 4 hydroxyphenylacetate catabolism: 6, 4
- Butanoate metabolism: 6, 3
- Sterol Biosynthesis: 6, 3
- Transport, Outer Membrane: 5, 2
- Methylglyoxal Metabolism: 5, 7
- Murein Biosynthesis: 5, 4
- NAD Metabolism: 5, 3
- PHAs Metabolism: 4, 1
- Glycine, serine and threonine metabolism: 4, 1
- Glutamate metabolism: 4, 5
- Tyrosine metabolism: 3, 3
- Glycerolipid metabolism: 3, 6
- Starch and sucrose metabolism: 3, 3
- Membrane bioenergetics: 3, 4
- Fatty acid activation: 3, 1
- Glyoxylate and dicarboxylate metabolism: 3, 2
- Pyrimidine metabolism: 3, 2
- Anaplerotic Reactions: 3, 3
- Coenzymes and prosthetic groups: 3, 2
- Central Metabolism: 2, 2
- Nucleotide Metabolism: 2, 2
- TCA cycle: 2, 1
- 1 2 Propanediol Catabolism: 2, 2
- ATP-driven transport: 2, 4
- Alternate Carbon and Nitrogen source, Amines and Polyamines Metabolism: 2, 1
- Lipid & Cell Wall Metabolism: 2, 1
- Other Amino Acid Metabolism: 2, 1
- Folate biosynthesis: 2, 2
- Riboflavin metabolism: 2, 2
- Polyprenyl Metabolism: 2, 1
- Fatty Acid Metabolism: 2, 0
- Fatty acid synthesis: 2, 0
- Galactose metabolism: 2, 2
- Glucan Metabolism: 2, 1
- Sulfur metabolism: 2, 0
- Vitamins and Cofactor Biosynthesis: 2, 1
- Biomass and maintenance functions: 2, 3
- Pentose and glucuronate interconversions: 2, 1
- Glycine, serine, alanine, and threonine metabolism: 2, 2
- Xylan Metabolism: 2, 1
- Ubiquinone and other terpenoid-quinone biosynthesis: 1, 1
- Benzoate degradation: 1, 1
- Carbohydrate Metabolism: 1, 1
- Vitamins & Cofactor Biosynthesis: 1, 1
- Pyruvate Met: 1, 1
- Nucleotides: 1, 1
- Purine metabolism (De novo): 1, 2
- Redox Metabolism: 1, 1
- Phenylalanine, tyrosine and tryptophan biosynthesis: 1, 2
- ARG transport: 1, 1
- Nitrogen metabolism: 1, 3
- Cellulose Metabolism: 1, 0
- Purine metabolism: 1, 1
- Phenylacetyl-CoA pathway: 1, 0
- Fatty Acid Degradation: 1, 1
- Phosphate and sulfur: 1, 0
- Energy Metabolism: 1, 0
- One carbon pool by folate: 1, 0
- Glyoxylate Metabolism: 1, 1
- Calvin cycle/Pentose phosphate pathway: 1, 0
- Glutathione metabolism: 1, 1
- Laminarine Metabolism: 1, 1
- Inositol phosphate metabolism: 1, 0
- Nicotinate and nicotinamide metabolism: 1, 2
- Amino Acid Metabolism: 1, 2
- Photorespiration/Glyoxylate Degredation: 1, 1
- Phenylalanine metabolism: 1, 0
- Respiration: 1, 2
- Raffinose Metabolism: 1, 1
- Alternate Carbon source: 1, 1
- Fructose and mannose metabolism: 1, 0
- Secondary transporters: 1, 1
- Glycogen and sucrose metabolism: 1, 0
- Alanine, aspartate and glutamate metabolism: 1, 0
- Oxidoreduction of electron transfer metabolites: 1, 1
- Photosynthesis: 1, 0
- Cofactor and Prosthetic Group Metabolism: 1, 2
- Thiamine metabolism: 1, 1
- Tryptophan metabolism: 1, 2
- Aminosugar metabolism: 1, 1
- Aromatic Compounds Degradation, Toluene Pathway: 1, 0

Biomass reaction Biomass reaction: 0.000215957 10-Formyltetrahydrofolate + 0.497466 L-Alanine + 0.000215957 S-Adenosyl-L-methionine + 0.286451 L-Arginine + 0.233442 L-Asparagine + 0.233442 L-Aspartate + 52.4155 ATP + 0.00504062 Calcium + 0.00504062 Chloride + 0.000557809 Coenzyme A + 9.68419e-05 Co2+ + 0.129292 CTP + 0.000686609 Cu2+ + 0.0886878 L-Cysteine + 0.0253397 DATP + 0.0261638 DCTP + 0.0261638 DGTP + 0.0253397 DTTP + 0.000215957 Flavin adenine dinucleotide oxidized + 0.00650293 Fe2+ + 0.00756142 Fe3+ + 0.254849 L-Glutamine + 0.254849 L-Glutamate + 0.59329 Glycine + 0.208303 GTP + 47.0666 H2O + 0.0917461 L-Histidine + 0.281354 L-Isoleucine + 0.189029 Potassium + 0.436303 L-Leucine + 0.332324 L-Lysine + 0.148832 L-Methionine + 0.00840103 Magnesium + 0.000215957 5,10-Methylenetetrahydrofolate + 0.000669178 Mn2+ + 9.68419e-05 Menaquinol 8 + 0.00177318 Nicotinamide adenine dinucleotide + 0.000432883 Nicotinamide adenine dinucleotide phosphate + 0.179414 L-Phenylalanine + 0.214074 L-Proline + 0.000215957 Pyridoxal 5'-phosphate + 0.000215957 Riboflavin + 0.208977 L-Serine + 0.004201 Sulfate + 0.000215957 5,6,7,8-Tetrahydrofolate + 0.000215957 Thiamine diphosphate + 0.245675 L-Threonine + 0.0550478 L-Tryptophan + 0.133541 L-Tyrosine + 0.0968419 Undecaprenyl-diphospho-N-acetylmuramoyl-(N-acetylglucosamine)-L-ala-D-glu-meso-2,6-diaminopimeloyl-D-ala-D-ala + 0.139553 UTP + 0.409798 L-Valine + 0.000330231 Zinc => 52.2462 ADP + 52.2462 H+ + 52.242 Phosphate + 0.749462 Diphosphate